Organism: Pelolinea submarina. Proteins placed by automatic annotation (unreviewed entries).

Sub-pathway: glycine from L-serine
Step 1 of 1: glycine hydroxymethyltransferase (EC 2.1.2.1). Genes: glyA (DFR64_0901, A0A347ZSW5)
  (6R)-5,10-methylene-5,6,7,8-tetrahydrofolate + glycine + H2O = (6S)-5,6,7,8-tetrahydrofolate + L-serine [RHEA:15481]

Pathway: glycine biosynthesis (amino-acid biosynthesis) in Pelolinea submarina.
